Peptidoglycan biosynthesis in Nocardioides piscis

Class: Cell wall biogenesis. Proteins placed by automatic annotation (unreviewed entries).

Member: UDP-N-acetylmuramate dehydrogenase (EC 1.3.1.98). Genes: murB (G7071_02325, A0A6G7YCT5)
  UDP-N-acetyl-alpha-D-muramate + NADP(+) = UDP-N-acetyl-3-O-(1-carboxyvinyl)-alpha-D-glucosamine + NADPH + H(+) [RHEA:12248]
Member: glutamate racemase (EC 5.1.1.3). Genes: murI (G7071_00030, A0A6G7YB88)
  L-glutamate = D-glutamate [RHEA:12813]
Member: UDP-N-acetylmuramoyl-L-alanine--D-glutamate ligase (EC 6.3.2.9). Genes: murD (G7071_16720, A0A6G7YJC6)
  UDP-N-acetyl-alpha-D-muramoyl-L-alanine + D-glutamate + ATP = UDP-N-acetyl-alpha-D-muramoyl-L-alanyl-D-glutamate + ADP + phosphate + H(+) [RHEA:16429]
Member: UDP-N-acetylmuramate--L-alanine ligase (EC 6.3.2.8). Genes: murC (G7071_16705, A0A6G7YJ99)
  UDP-N-acetyl-alpha-D-muramate + L-alanine + ATP = UDP-N-acetyl-alpha-D-muramoyl-L-alanine + ADP + phosphate + H(+) [RHEA:23372]
Member: UDP-N-acetylmuramoyl-L-alanyl-D-glutamate--2,6-diaminopimelate ligase (EC 6.3.2.13). Genes: murE (G7071_16735, A0A6G7YJB4)
  UDP-N-acetyl-alpha-D-muramoyl-L-alanyl-D-glutamate + meso-2,6-diaminopimelate + ATP = UDP-N-acetyl-alpha-D-muramoyl-L-alanyl-gamma-D-glutamyl-meso-2,6-diaminopimelate + ADP + phosphate + H(+) [RHEA:23676]
Member: UDP-N-acetylmuramoyl-tripeptide--D-alanyl-D-alanine ligase (EC 6.3.2.10). Genes: murF (G7071_16730, A0A6G7YJB5)
  D-alanyl-D-alanine + UDP-N-acetyl-alpha-D-muramoyl-L-alanyl-gamma-D-glutamyl-meso-2,6-diaminopimelate + ATP = UDP-N-acetyl-alpha-D-muramoyl-L-alanyl-gamma-D-glutamyl-meso-2,6-diaminopimeloyl-D-alanyl-D-alanine + ADP + phosphate + H(+) [RHEA:28374]
Member: phospho-N-acetylmuramoyl-pentapeptide-transferase (EC 2.7.8.13). Genes: mraY (G7071_16725, A0A6G7YJB9)
  UDP-N-acetyl-alpha-D-muramoyl-L-alanyl-gamma-D-glutamyl-meso-2,6-diaminopimeloyl-D-alanyl-D-alanine + di-trans,octa-cis-undecaprenyl phosphate = di-trans,octa-cis-undecaprenyl diphospho-N-acetyl-alpha-D-muramoyl-L-alanyl-D-glutamyl-meso-2,6-diaminopimeloyl-D-alanyl-D-alanine + UMP [RHEA:28386]
Member: undecaprenyldiphospho-muramoylpentapeptide beta-N-acetylglucosaminyltransferase (EC 2.4.1.227). Genes: murG (G7071_16710, A0A6G7YJA3)
  di-trans,octa-cis-undecaprenyl diphospho-N-acetyl-alpha-D-muramoyl-L-alanyl-D-glutamyl-meso-2,6-diaminopimeloyl-D-alanyl-D-alanine + UDP-N-acetyl-alpha-D-glucosamine = di-trans,octa-cis-undecaprenyl diphospho-[N-acetyl-alpha-D-glucosaminyl-(1->4)]-N-acetyl-alpha-D-muramoyl-L-alanyl-D-glutamyl-meso-2,6-diaminopimeloyl-D-alanyl-D-alanine + UDP + H(+) [RHEA:31227]
Other members. Genes: G7071_09470 (A0A6G7YFT6), G7071_02595 (A0A6G7YKF8), G7071_17170 (A0A6G7YL82)
